Glycoside Hydrolase family GH13_30
==================================

CAZy family.
Mechanism: Retaining a
Clan: GH-H
3D Structure Status: ( β / α ) 8 barrel
Catalytic Nucleophile/Base: Asp (experimental)
Catalytic Proton Donor: Glu (experimental)
Note: New: many members have been assigned to subfamilies as described by Stam et al. (2006) Protein Eng Des Sel. 19, 555-562 (PMID: 17085431)

Activities (name, then the residues and bonds around the reacting bond, then the reactant):
EC 3.2.1.1: amylose endo-a-1,4-glucosidase aDGlcp 1,4 aDGlcp 1,4 aDGlcp 1,4 aDGlcp H2O
EC 3.2.1.20: a-glucosidase [aDGlcp 1,X alcohol H2O
EC 3.2.1.48: sucrose a-1,2-glucosidase [aDGlcp 1,2 bDFruf] H2O
EC 3.2.1.-: maltose a-1,4-glucosidase [aDGlcp 1,4 DGlcp] H2O
Characterized enzymes:
maltose α-glucosidase (CmmB), EC 3.2.1.20, 3.2.1.- - Arthrobacter globiformis M6; GenBank BAI67603.1; UniProt D2YYD7, Q2L6M0; PDB 8YIE, 8YIF
α-glucosidase (AglB;AglA;BAD_0452), EC 3.2.1.20 - Bifidobacterium adolescentis ATCC 15703; GenBank AAL05573.1; UniProt A1A0K0, Q93CA0
sucrose α-1,2-glucosidase (MelD; Bbr_1857), EC 3.2.1.48 - Bifidobacterium breve UCC2003; GenBank ABE96519.1
α-glucosidase (Agl3; Bbr_0111), EC 3.2.1.20 - Bifidobacterium breve UCC2003; GenBank ABE94823.1
α-glucosidase (BLAG; BLLJ_0112), EC 3.2.1.20 - Bifidobacterium longum subsp. longum JCM 1217; GenBank BAJ65782.1
α-amylase (AmiF) (fragment), EC 3.2.1.1 - Nesterenkonia sp. F; GenBank AWO12117.1; UniProt A0A2U8ZSD8
α-glucosidase / exo-α-1,4-glucosidase (AglA), EC 3.2.1.20 - Thermomonospora curvata; GenBank AAA57313.1; UniProt Q60027